Organism: Rhodonellum psychrophilum GCM71 = DSM 17998. Proteins placed by automatic annotation (unreviewed entries).

Member: beta-ketoacyl-[acyl-carrier-protein] synthase III (EC 2.3.1.180). Genes: fabH (P872_02740, U5C486), fabH (P872_24500, U5C6J8)
  malonyl-[ACP] + acetyl-CoA + H(+) = 3-oxobutanoyl-[ACP] + CO2 + CoA [RHEA:12080]
Member: 3-oxoacyl-[acyl-carrier-protein] reductase (EC 1.1.1.100). Genes: P872_13140 (U5BVD7)
  a (3R)-hydroxyacyl-[ACP] + NADP(+) = a 3-oxoacyl-[ACP] + NADPH + H(+) [RHEA:17397]
Member: beta-ketoacyl-[acyl-carrier-protein] synthase I (EC 2.3.1.41); beta-ketoacyl-[acyl-carrier-protein] synthase II (EC 2.3.1.179). Genes: P872_01175 (U5BTH4)
  a fatty acyl-[ACP] + malonyl-[ACP] + H(+) = a 3-oxoacyl-[ACP] + holo-[ACP] + CO2 [RHEA:22836]
  (9Z)-hexadecenoyl-[ACP] + malonyl-[ACP] + H(+) = 3-oxo-(11Z)-octadecenoyl-[ACP] + holo-[ACP] + CO2 [RHEA:55040]
Other members. Genes: P872_24510 (U5C3E2), acpP (P872_01180, U5C4R8)

Pathway: fatty acid biosynthesis (lipid metabolism) in Rhodonellum psychrophilum GCM71 = DSM 17998.
